Organism: Beutenbergia cavernae DSM 12333. Proteins placed by automatic annotation (unreviewed entries).

Sub-pathway: 2-dehydro-3-deoxy-D-gluconate from pectin
Step 4 of 5: 5-dehydro-4-deoxy-D-glucuronate isomerase (EC 5.3.1.17). Genes: kduI (Bcav_0643, C5BY11)
  5-dehydro-4-deoxy-D-glucuronate = 3-deoxy-D-glycero-2,5-hexodiulosonate [RHEA:23896]

Pathway: pectin degradation (glycan metabolism) in Beutenbergia cavernae DSM 12333.
